One subsystem of Gut microbiome atlas model msp_0979, a genome-scale metabolic model of unclassified Christensenellaceae-Catabacteriaceae (metagenomic species pangenome msp_0979): 5 reactions.
The model file names no subsystems; reactions are grouped by the subsystem or pathway that their identifiers have in BiGG, VMH, KEGG or MetaCyc, so a group may be only a fragment of its pathway.

reaction | equation | compartment | EC | gene rule | PMID
Sphingomyelin cholinephosphohydrolase | H2O + Sphingomyelin → Ceramide + Phosphocholine | cytosol | 3.1.4.12 | - | -
beta-D-Galactosyl-1,4-beta-D-glucosylceramide galactohydrolase | H2O + LacCer → beta D-Galactose + Glucocerebroside | cytosol | 3.2.1.23 | - | -
D-Glucosyl-N-acylsphingosine glucohydrolase | H2O + Glucocerebroside → D-Glucose + Ceramide | cytosol | 3.2.1.45 | - | -
beta-D-Galactosyl-1,4-beta-D-glucosylceramide galactohydrolase | H2O + LacCer → Galactose + Glucocerebroside | cytosol | 3.2.1.23 | - | -
Digalactosylceramide galactohydrolase | H2O + Digalactosylceramide → Galactose + Cerebroside | cytosol | 3.2.1.22 | - | -

Subsystem: Sphingolipid metabolism